Pathway: Folate biosynthesis - Bombilactobacillus folatiphilus
KEGG pathway bfp00790
Organism: Bombilactobacillus folatiphilus (Prokaryotes > Bacteria > Bacilli > Bombilactobacillus)
Derived from the reference map by orthology, which does not show that the pathway is active here.
Only part of this genome's gene assignments is listed here.
Class: Metabolism > Metabolism of cofactors and vitamins

Reactions:
* Dihydrofolate <=> Tetrahydrofolate. Tetrahydrofolate + NAD+ <=> Dihydrofolate + NADH + H+ (R00936, EC 1.5.1.3). Catalysed by dihydrofolate reductase: MOO45_03835.
* Dihydrofolate <=> Tetrahydrofolate. Tetrahydrofolate + NADP+ <=> Dihydrofolate + NADPH + H+ (R00939, EC 1.5.1.3). Catalysed by dihydrofolate reductase: MOO45_03835.
* Dihydrofolate <=> Folate. Dihydrofolate + NAD+ <=> Folate + NADH + H+ (R02235, EC 1.5.1.3). Catalysed by dihydrofolate reductase: MOO45_03835.
* Folate => Tetrahydrofolate. Tetrahydrofolate + 2 NAD+ <=> Folate + 2 NADH + 2 H+ (R00937, EC 1.5.1.3). Catalysed by dihydrofolate reductase: MOO45_03835.
* Folate => Tetrahydrofolate. Tetrahydrofolate + 2 NADP+ <=> Folate + 2 NADPH + 2 H+ (R00940, EC 1.5.1.3). Catalysed by dihydrofolate reductase: MOO45_03835.
* Dihydrofolate <=> Folate. Dihydrofolate + NADP+ <=> Folate + NADPH + H+ (R02236, EC 1.5.1.3). Catalysed by dihydrofolate reductase: MOO45_03835.
* 7,8-Dihydrobiopterin => Tetrahydrobiopterin. Tetrahydrobiopterin + NADP+ <=> 7,8-Dihydrobiopterin + NADPH + H+ (R11765, EC 1.5.1.3). Catalysed by dihydrofolate reductase: MOO45_03835.
